Fatty acid biosynthesis - Campylobacter ureolyticus
KEGG pathway cure00061
Organism: Campylobacter ureolyticus (Prokaryotes > Bacteria > Campylobacterota > Campylobacter)
Projected from a reference pathway through KEGG orthologs, so not all of it need apply to this organism.
Class: Metabolism > Lipid metabolism

Fatty acid biosynthesis, elongation (module M00083, complete in this genome):
Step 1: Acetyl-[acyl-carrier protein] + Malonyl-[acyl-carrier protein] => Acetoacetyl-[acp]. Acetyl-[acyl-carrier protein] + Malonyl-[acyl-carrier protein] <=> Acetoacetyl-[acp] + CO2 + Acyl-carrier protein (R04355, EC 2.3.1.179). Catalysed by 3-oxoacyl-[acyl-carrier-protein] synthase II: fabF (CUREO_0165).
Step 2: Acetoacetyl-[acp] <=> (3R)-3-Hydroxybutanoyl-[acyl-carrier protein]. (3R)-3-Hydroxybutanoyl-[acyl-carrier protein] + NADP+ <=> Acetoacetyl-[acp] + NADPH + H+ (R04533, EC 1.1.1.100). Catalysed by 3-oxoacyl-[acyl-carrier protein] reductase: fabG (CUREO_0163).
Step 3: (3R)-3-Hydroxybutanoyl-[acyl-carrier protein] <=> But-2-enoyl-[acyl-carrier protein]. (3R)-3-Hydroxybutanoyl-[acyl-carrier protein] <=> But-2-enoyl-[acyl-carrier protein] + H2O (R04428, EC 4.2.1.59). Catalysed by 3-hydroxyacyl-[acyl-carrier-protein] dehydratase: fabZ (CUREO_0082).
Step 4: But-2-enoyl-[acyl-carrier protein] <=> Butyryl-[acp]. Butyryl-[acp] + NAD+ <=> But-2-enoyl-[acyl-carrier protein] + NADH + H+ (R04429, EC 1.3.1.9). Catalysed by enoyl-[acyl-carrier protein] reductase I: fabI (CUREO_1385). Alternatively: Butyryl-[acp] + NADP+ <=> But-2-enoyl-[acyl-carrier protein] + NADPH + H+ (R04430, EC 1.3.1.10). Catalysed by enoyl-[acyl-carrier protein] reductase I: fabI.
Step 5: Butyryl-[acp] + Malonyl-[acyl-carrier protein] => 3-Oxohexanoyl-[acp]. Butyryl-[acp] + Malonyl-[acyl-carrier protein] <=> 3-Oxohexanoyl-[acp] + CO2 + Acyl-carrier protein (R04952, EC 2.3.1.179). Catalysed by 3-oxoacyl-[acyl-carrier-protein] synthase II: fabF.
Step 6: 3-Oxohexanoyl-[acp] <=> (3R)-3-Hydroxyhexanoyl-[acyl-carrier protein]. (3R)-3-Hydroxyhexanoyl-[acyl-carrier protein] + NADP+ <=> 3-Oxohexanoyl-[acp] + NADPH + H+ (R04953, EC 1.1.1.100). Catalysed by 3-oxoacyl-[acyl-carrier protein] reductase: fabG.
Step 7: (3R)-3-Hydroxyhexanoyl-[acyl-carrier protein] <=> trans-Hex-2-enoyl-[acp]. (3R)-3-Hydroxyhexanoyl-[acyl-carrier protein] <=> trans-Hex-2-enoyl-[acp] + H2O (R04954, EC 4.2.1.59). Catalysed by 3-hydroxyacyl-[acyl-carrier-protein] dehydratase: fabZ.
Step 8: trans-Hex-2-enoyl-[acp] <=> Hexanoyl-[acp]. Hexanoyl-[acp] + NAD+ <=> trans-Hex-2-enoyl-[acp] + NADH + H+ (R04955, EC 1.3.1.9). Catalysed by enoyl-[acyl-carrier protein] reductase I: fabI. Alternatively: Hexanoyl-[acp] + NADP+ <=> trans-Hex-2-enoyl-[acp] + NADPH + H+ (R04956, EC 1.3.1.10). Catalysed by enoyl-[acyl-carrier protein] reductase I: fabI.
Step 9: Hexanoyl-[acp] + Malonyl-[acyl-carrier protein] => 3-Oxooctanoyl-[acp]. Hexanoyl-[acp] + Malonyl-[acyl-carrier protein] <=> 3-Oxooctanoyl-[acp] + CO2 + Acyl-carrier protein (R04957, EC 2.3.1.179). Catalysed by 3-oxoacyl-[acyl-carrier-protein] synthase II: fabF.
Step 10: 3-Oxooctanoyl-[acp] <=> (3R)-3-Hydroxyoctanoyl-[acyl-carrier protein]. (3R)-3-Hydroxyoctanoyl-[acyl-carrier protein] + NADP+ <=> 3-Oxooctanoyl-[acp] + NADPH + H+ (R04536, EC 1.1.1.100). Catalysed by 3-oxoacyl-[acyl-carrier protein] reductase: fabG.
Step 11: (3R)-3-Hydroxyoctanoyl-[acyl-carrier protein] <=> trans-Oct-2-enoyl-[acp]. (3R)-3-Hydroxyoctanoyl-[acyl-carrier protein] <=> trans-Oct-2-enoyl-[acp] + H2O (R04537, EC 4.2.1.59). Catalysed by 3-hydroxyacyl-[acyl-carrier-protein] dehydratase: fabZ.
Step 12: trans-Oct-2-enoyl-[acp] <=> Octanoyl-[acp]. Octanoyl-[acp] + NAD+ <=> trans-Oct-2-enoyl-[acp] + NADH + H+ (R04958, EC 1.3.1.9). Catalysed by enoyl-[acyl-carrier protein] reductase I: fabI. Alternatively: Octanoyl-[acp] + NADP+ <=> trans-Oct-2-enoyl-[acp] + NADPH + H+ (R04959, EC 1.3.1.10). Catalysed by enoyl-[acyl-carrier protein] reductase I: fabI.
Step 13: Octanoyl-[acp] + Malonyl-[acyl-carrier protein] => 3-Oxodecanoyl-[acp]. Octanoyl-[acp] + Malonyl-[acyl-carrier protein] <=> 3-Oxodecanoyl-[acp] + CO2 + Acyl-carrier protein (R04960, EC 2.3.1.179). Catalysed by 3-oxoacyl-[acyl-carrier-protein] synthase II: fabF.
Step 14: 3-Oxodecanoyl-[acp] <=> (3R)-3-Hydroxydecanoyl-[acyl-carrier protein]. (3R)-3-Hydroxydecanoyl-[acyl-carrier protein] + NADP+ <=> 3-Oxodecanoyl-[acp] + NADPH (R04534, EC 1.1.1.100). Catalysed by 3-oxoacyl-[acyl-carrier protein] reductase: fabG.
Step 15: (3R)-3-Hydroxydecanoyl-[acyl-carrier protein] <=> trans-Dec-2-enoyl-[acp]. (3R)-3-Hydroxydecanoyl-[acyl-carrier protein] <=> trans-Dec-2-enoyl-[acp] + H2O (R04535, EC 4.2.1.59). Catalysed by 3-hydroxyacyl-[acyl-carrier-protein] dehydratase: fabZ.
Step 16: trans-Dec-2-enoyl-[acp] <=> Decanoyl-[acp]. Decanoyl-[acp] + NAD+ <=> trans-Dec-2-enoyl-[acp] + NADH + H+ (R04961, EC 1.3.1.9). Catalysed by enoyl-[acyl-carrier protein] reductase I: fabI. Alternatively: Decanoyl-[acp] + NADP+ <=> trans-Dec-2-enoyl-[acp] + NADPH + H+ (R04962, EC 1.3.1.10). Catalysed by enoyl-[acyl-carrier protein] reductase I: fabI.
Step 17: Decanoyl-[acp] + Malonyl-[acyl-carrier protein] => 3-Oxododecanoyl-[acp]. Decanoyl-[acp] + Malonyl-[acyl-carrier protein] <=> 3-Oxododecanoyl-[acp] + CO2 + Acyl-carrier protein (R04963, EC 2.3.1.179). Catalysed by 3-oxoacyl-[acyl-carrier-protein] synthase II: fabF.
Step 18: 3-Oxododecanoyl-[acp] <=> (3R)-3-Hydroxydodecanoyl-[acyl-carrier protein]. (3R)-3-Hydroxydodecanoyl-[acyl-carrier protein] + NADP+ <=> 3-Oxododecanoyl-[acp] + NADPH + H+ (R04964, EC 1.1.1.100). Catalysed by 3-oxoacyl-[acyl-carrier protein] reductase: fabG.
Step 19: (3R)-3-Hydroxydodecanoyl-[acyl-carrier protein] <=> trans-Dodec-2-enoyl-[acp]. (3R)-3-Hydroxydodecanoyl-[acyl-carrier protein] <=> trans-Dodec-2-enoyl-[acp] + H2O (R04965, EC 4.2.1.59). Catalysed by 3-hydroxyacyl-[acyl-carrier-protein] dehydratase: fabZ.
Step 20: trans-Dodec-2-enoyl-[acp] <=> Dodecanoyl-[acyl-carrier protein]. Dodecanoyl-[acyl-carrier protein] + NAD+ <=> trans-Dodec-2-enoyl-[acp] + NADH + H+ (R04724, EC 1.3.1.9). Catalysed by enoyl-[acyl-carrier protein] reductase I: fabI. Alternatively: Dodecanoyl-[acyl-carrier protein] + NADP+ <=> trans-Dodec-2-enoyl-[acp] + NADPH + H+ (R04725, EC 1.3.1.10). Catalysed by enoyl-[acyl-carrier protein] reductase I: fabI.
Step 21: Dodecanoyl-[acyl-carrier protein] + Malonyl-[acyl-carrier protein] => 3-Oxotetradecanoyl-[acp]. Dodecanoyl-[acyl-carrier protein] + Malonyl-[acyl-carrier protein] <=> 3-Oxotetradecanoyl-[acp] + CO2 + Acyl-carrier protein (R04726, EC 2.3.1.179). Catalysed by 3-oxoacyl-[acyl-carrier-protein] synthase II: fabF.
Step 22: 3-Oxotetradecanoyl-[acp] <=> (3R)-3-Hydroxytetradecanoyl-[acyl-carrier protein]. (3R)-3-Hydroxytetradecanoyl-[acyl-carrier protein] + NADP+ <=> 3-Oxotetradecanoyl-[acp] + NADPH + H+ (R04566, EC 1.1.1.100). Catalysed by 3-oxoacyl-[acyl-carrier protein] reductase: fabG.
Step 23: (3R)-3-Hydroxytetradecanoyl-[acyl-carrier protein] <=> trans-Tetradec-2-enoyl-[acp]. (3R)-3-Hydroxytetradecanoyl-[acyl-carrier protein] <=> trans-Tetradec-2-enoyl-[acp] + H2O (R04568, EC 4.2.1.59). Catalysed by 3-hydroxyacyl-[acyl-carrier-protein] dehydratase: fabZ.
Step 24: trans-Tetradec-2-enoyl-[acp] <=> Tetradecanoyl-[acp]. Tetradecanoyl-[acp] + NAD+ <=> trans-Tetradec-2-enoyl-[acp] + NADH + H+ (R04966, EC 1.3.1.9). Catalysed by enoyl-[acyl-carrier protein] reductase I: fabI. Alternatively: Tetradecanoyl-[acp] + NADP+ <=> trans-Tetradec-2-enoyl-[acp] + NADPH + H+ (R04967, EC 1.3.1.10). Catalysed by enoyl-[acyl-carrier protein] reductase I: fabI.
Step 25: Tetradecanoyl-[acp] + Malonyl-[acyl-carrier protein] => 3-Oxohexadecanoyl-[acp]. Tetradecanoyl-[acp] + Malonyl-[acyl-carrier protein] <=> 3-Oxohexadecanoyl-[acp] + CO2 + Acyl-carrier protein (R04968, EC 2.3.1.179). Catalysed by 3-oxoacyl-[acyl-carrier-protein] synthase II: fabF.
Step 26: 3-Oxohexadecanoyl-[acp] <=> (3R)-3-Hydroxypalmitoyl-[acyl-carrier protein]. (3R)-3-Hydroxypalmitoyl-[acyl-carrier protein] + NADP+ <=> 3-Oxohexadecanoyl-[acp] + NADPH + H+ (R04543, EC 1.1.1.100). Catalysed by 3-oxoacyl-[acyl-carrier protein] reductase: fabG.
Step 27: (3R)-3-Hydroxypalmitoyl-[acyl-carrier protein] <=> trans-Hexadec-2-enoyl-[acp]. (3R)-3-Hydroxypalmitoyl-[acyl-carrier protein] <=> trans-Hexadec-2-enoyl-[acp] + H2O (R04544, EC 4.2.1.59). Catalysed by 3-hydroxyacyl-[acyl-carrier-protein] dehydratase: fabZ.
Step 28: trans-Hexadec-2-enoyl-[acp] <=> Hexadecanoyl-[acp]. Hexadecanoyl-[acp] + NAD+ <=> trans-Hexadec-2-enoyl-[acp] + NADH + H+ (R04969, EC 1.3.1.9). Catalysed by enoyl-[acyl-carrier protein] reductase I: fabI. Alternatively: Hexadecanoyl-[acp] + NADP+ <=> trans-Hexadec-2-enoyl-[acp] + NADPH + H+ (R04970, EC 1.3.1.10). Catalysed by enoyl-[acyl-carrier protein] reductase I: fabI.

Fatty acid biosynthesis, initiation (module M00082, complete in this genome):
Step 1: Acetyl-CoA <=> Malonyl-CoA. ATP + Acetyl-CoA + HCO3- <=> ADP + Orthophosphate + Malonyl-CoA (R00742, EC 6.4.1.2). Catalysed by acetyl-CoA carboxylase, biotin carboxylase subunit: accC (CUREO_0229); acetyl-CoA carboxylase carboxyl transferase subunit alpha: accA (CUREO_0166); acetyl-CoA carboxylase carboxyl transferase subunit beta: accD (CUREO_0555); acetyl-CoA carboxylase biotin carboxyl carrier protein: accB (CUREO_0228).
Step 2: Malonyl-CoA => Malonyl-[acyl-carrier protein]. Malonyl-CoA + Acyl-carrier protein <=> CoA + Malonyl-[acyl-carrier protein] (R01626, EC 2.3.1.39). Catalysed by [acyl-carrier-protein] S-malonyltransferase: fabD (CUREO_0551).
Step 3: From the substrate of step 1: Acetyl-CoA => Acetyl-[acyl-carrier protein]. Reaction R01624. No gene is listed for this step.
Step 4: Acetyl-[acyl-carrier protein] + Malonyl-[acyl-carrier protein] => Acetoacetyl-[acp]. Reaction R04355 (fabF), as in step 1 of module M00083.
  Alternative to steps 3-4: Acetyl-CoA + Malonyl-[acyl-carrier protein] => Acetoacetyl-[acp]. Acetyl-CoA + Malonyl-[acyl-carrier protein] <=> Acetoacetyl-[acp] + CoA + CO2 (R10707, EC 2.3.1.180). Catalysed by 3-oxoacyl-[acyl-carrier-protein] synthase III: fabH (CUREO_0162).

Further reactions:
  Acyl-[acyl-carrier protein] + Malonyl-[acyl-carrier protein] => 3-Oxoacyl-[acyl-carrier protein]. Acyl-[acyl-carrier protein] + Malonyl-[acyl-carrier protein] <=> 3-Oxoacyl-[acyl-carrier protein] + CO2 + Acyl-carrier protein (R02768, EC 2.3.1.179). Catalysed by 3-oxoacyl-[acyl-carrier-protein] synthase II: fabF.
  3-Oxoacyl-[acyl-carrier protein] <=> (3R)-3-Hydroxyacyl-[acyl-carrier protein]. (3R)-3-Hydroxyacyl-[acyl-carrier protein] + NADP+ <=> 3-Oxoacyl-[acyl-carrier protein] + NADPH + H+ (R02767, EC 1.1.1.100). Catalysed by 3-oxoacyl-[acyl-carrier protein] reductase: fabG.
  (3R)-3-Hydroxyacyl-[acyl-carrier protein] <=> trans-2,3-Dehydroacyl-[acyl-carrier protein]. (3R)-3-Hydroxyacyl-[acyl-carrier protein] <=> trans-2,3-Dehydroacyl-[acyl-carrier protein] + H2O (R10208, EC 4.2.1.59). Catalysed by 3-hydroxyacyl-[acyl-carrier-protein] dehydratase: fabZ.
  trans-2,3-Dehydroacyl-[acyl-carrier protein] <=> Acyl-[acyl-carrier protein]. Acyl-[acyl-carrier protein] + NAD+ <=> trans-2,3-Dehydroacyl-[acyl-carrier protein] + NADH + H+ (R01403, EC 1.3.1.9). Catalysed by enoyl-[acyl-carrier protein] reductase I: fabI.
  trans-2,3-Dehydroacyl-[acyl-carrier protein] <=> Acyl-[acyl-carrier protein]. Acyl-[acyl-carrier protein] + NADP+ <=> trans-2,3-Dehydroacyl-[acyl-carrier protein] + NADPH + H+ (R01404, EC 1.3.1.10). Catalysed by enoyl-[acyl-carrier protein] reductase I: fabI.
  Hexadecanoyl-[acp] + Malonyl-[acyl-carrier protein] => 3-Oxostearoyl-[acp]. Hexadecanoyl-[acp] + Malonyl-[acyl-carrier protein] <=> 3-Oxostearoyl-[acp] + Acyl-carrier protein + CO2 (R07762, EC 2.3.1.179). Catalysed by 3-oxoacyl-[acyl-carrier-protein] synthase II: fabF.
  3-Oxostearoyl-[acp] <=> (3R)-3-Hydroxyoctadecanoyl-[acyl-carrier protein]. 3-Oxostearoyl-[acp] + NADPH + H+ <=> (3R)-3-Hydroxyoctadecanoyl-[acyl-carrier protein] + NADP+ (R07763, EC 1.1.1.100). Catalysed by 3-oxoacyl-[acyl-carrier protein] reductase: fabG.
  (3R)-3-Hydroxyoctadecanoyl-[acyl-carrier protein] <=> (2E)-Octadecenoyl-[acp]. (3R)-3-Hydroxyoctadecanoyl-[acyl-carrier protein] <=> (2E)-Octadecenoyl-[acp] + H2O (R07764, EC 2.3.1.-, 4.2.1.-). Catalysed by 3-hydroxyacyl-[acyl-carrier-protein] dehydratase: fabZ.
  (2E)-Octadecenoyl-[acp] <=> Octadecanoyl-[acyl-carrier protein]. (2E)-Octadecenoyl-[acp] + NADH + H+ <=> Octadecanoyl-[acyl-carrier protein] + NAD+ (R07765, EC 1.3.1.9). Catalysed by enoyl-[acyl-carrier protein] reductase I: fabI.

Other genes on the map:
  acpP (CUREO_0164): acyl carrier protein [K02078]

Modules complete in this genome:
  Fatty acid biosynthesis, initiation (M00082)
  Fatty acid biosynthesis, elongation (M00083)
